Guanine degradation in Pseudooctadecabacter jejudonensis

Class: Purine metabolism. Proteins placed by automatic annotation (unreviewed entries).

Sub-pathway: xanthine from guanine
Step 1 of 1: guanine deaminase (EC 3.5.4.3). Genes: guaD_1 (PSJ8397_00938, A0A1Y5RQN2)
  guanine + H2O + H(+) = xanthine + NH4(+) [RHEA:14665]
